Organism: Dicrurus megarhynchus. Proteins placed by automatic annotation (unreviewed entries).

Sub-pathway: pyruvate from L-alanine
Step 1 of 1: alanine transaminase (EC 2.6.1.2). Genes: Gpt2_0 (DICMEG_R02955, A0A7K9ZRG1), Gpt2_1 (DICMEG_R08864, A0A7L0AH20)
  L-alanine + 2-oxoglutarate = pyruvate + L-glutamate [RHEA:19453]

Pathway: L-alanine degradation via transaminase pathway (amino-acid degradation) in Dicrurus megarhynchus.
